A KEGG organism pathway
Organism: Methanosarcina mazei C16 (Prokaryotes > Archaea > Methanobacteriota > Methanosarcina)
Projected from a reference pathway through KEGG orthologs, so not all of it need apply to this organism.

## Reactions
L-Glutamate => L-Glutamyl 5-phosphate. ATP + L-Glutamate <=> ADP + L-Glutamyl 5-phosphate (R00239, EC 2.7.2.11). Catalysed by glutamate 5-kinase: MSMAC_0507.
L-Glutamyl 5-phosphate => L-Glutamate 5-semialdehyde. L-Glutamate 5-semialdehyde + Orthophosphate + NADP+ <=> L-Glutamyl 5-phosphate + NADPH + H+ (R03313, EC 1.2.1.41). Catalysed by glutamate-5-semialdehyde dehydrogenase: MSMAC_0506.

This pathway is Carbapenem biosynthesis - Methanosarcina mazei C16.
KEGG pathway mmac00332
Class: Metabolism > Biosynthesis of other secondary metabolites

Carbapenems are broad-spectrum beta-lactam antibiotics, which are often considered as the antibiotics of last resort. A naturally occurring carbapenem, thienamycin, was first discovered in Streptomyces cattleya. This diagram shows how a simple carbapenem, carbapenem-3-carboxylate, is synthesized from malonyl-CoA and pyrroline-5-carboxylate. For structurally complex carbapenems, such as thienamycin, olivanic acid, epi-thienamycin and carbapenems of the OA-6129 group, uncertainty remains about the mechanism and timing for the inversion of the C-5 carbapenam bridgehead, the desaturation of the C-2/C-3 bond and the attachment of the C-2 and C-6 side chains.
